Tyrosine metabolism - Raphanus sativus (radish)
KEGG pathway rsz00350
Organism: Raphanus sativus (radish) (Eukaryotes > Plants > Eudicots > Mustard family)
Derived from the reference map by orthology, which does not show that the pathway is active here.
Class: Metabolism > Amino acid metabolism

## Tyrosine degradation, tyrosine => homogentisate (module M00044, complete in this genome)
Step 1: L-Tyrosine <=> 3-(4-Hydroxyphenyl)pyruvate. L-Tyrosine + 2-Oxoglutarate <=> 3-(4-Hydroxyphenyl)pyruvate + L-Glutamate (R00734, EC 2.6.1.1, 2.6.1.5, 2.6.1.9). Catalysed by aspartate aminotransferase, chloroplastic: 108832765, 108841249, 108849952; tyrosine aminotransferase: 108807388, 108810163, 108813278, 108818723, 108820767, 108835078, 108836108, 108839484, 108841903, 108846081, 108852514, 108853702, 108854582, 130502282, 130508120; histidinol-phosphate aminotransferase: 108820606; aspartate aminotransferase, cytoplasmic: 108814416, 108826346, 108827901, 108843465, 108862339; aspartate aminotransferase, mitochondrial: 108813306, 108848561; bifunctional aspartate aminotransferase and glutamate/aspartate-prephenate aminotransferase: 108811314, 108848628.
Step 2: 3-(4-Hydroxyphenyl)pyruvate => Homogentisate. 3-(4-Hydroxyphenyl)pyruvate + Oxygen <=> Homogentisate + CO2 (R02521, EC 1.13.11.27). Catalysed by 4-hydroxyphenylpyruvate dioxygenase: 108843953, 108863521, 130509484.
Step 3: Homogentisate => 4-Maleylacetoacetate. Homogentisate + Oxygen <=> 4-Maleylacetoacetate (R02519, EC 1.13.11.5). Catalysed by homogentisate 1,2-dioxygenase: 108842878.
Step 4: 4-Maleylacetoacetate <=> 4-Fumarylacetoacetate (R03181, EC 5.2.1.2). Catalysed by maleylacetoacetate isomerase: 108805726, 108806206, 108827099, 108854380.
Step 5: 4-Fumarylacetoacetate => Acetoacetate + Fumarate. Acetoacetate + Fumarate <=> 4-Fumarylacetoacetate + H2O (R01364, EC 3.7.1.2). Catalysed by fumarylacetoacetase: 108854191, 130510647.

## Further reactions
* 3,4-Dihydroxy-L-phenylalanine => Dopamine. 3,4-Dihydroxy-L-phenylalanine <=> Dopamine + CO2 (R02080, EC 4.1.1.25, 4.1.1.28). Catalysed by tyrosine decarboxylase: 108840444; aromatic-L-amino-acid/L-tryptophan decarboxylase: 108807212, 108810635, 108823578, 108823579, 108833165, 108834205.
* L-Tyrosine => Tyramine. L-Tyrosine <=> Tyramine + CO2 (R00736, EC 4.1.1.25, 4.1.1.28). Catalysed by tyrosine decarboxylase: 108840444; aromatic-L-amino-acid/L-tryptophan decarboxylase: 108807212, 108810635, 108823578, 108823579, 108833165, 108834205.
* Tyramine => 4-Hydroxyphenylacetaldehyde. Tyramine + H2O + Oxygen <=> 4-Hydroxyphenylacetaldehyde + Ammonia + Hydrogen peroxide (R02382, EC 1.4.3.21). Catalysed by primary-amine oxidase: 108812969, 108818786, 108837986, 108843188, 108847643, 108855658, 130501345.
* 3-Fumarylpyruvate => Pyruvate + Fumarate. 3-Fumarylpyruvate + H2O <=> Fumarate + Pyruvate (R01085, EC 3.7.1.5). Catalysed by acylpyruvate hydrolase: 108809187, 108819545, 108829266, 108838830.
* 3-(4-Hydroxyphenyl)pyruvate <=> 2-Hydroxy-3-(4-hydroxyphenyl)propenoate (R03342, EC 5.3.2.1). Catalysed by phenylpyruvate tautomerase: 108809731, 108825487, 108845748.
* Dopamine => 3,4-Dihydroxyphenylacetaldehyde. Dopamine + H2O + Oxygen <=> 3,4-Dihydroxyphenylacetaldehyde + Ammonia + Hydrogen peroxide (R04300, EC 1.4.3.21). Catalysed by primary-amine oxidase: 108812969, 108818786, 108837986, 108843188, 108847643, 108855658, 130501345.
* 3,4-Dihydroxyphenylethyleneglycol <=> 3,4-Dihydroxymandelaldehyde. 3,4-Dihydroxyphenylethyleneglycol + NAD+ <=> 3,4-Dihydroxymandelaldehyde + NADH + H+ (R04880, EC 1.1.1.1). Catalysed by alcohol dehydrogenase: 108807074, 108811472, 108859611; S-(hydroxymethyl)glutathione dehydrogenase / alcohol dehydrogenase: 108819737, 108820837, 108828564, 108840103, 108848761, 108855799, 108861158; alcohol dehydrogenase class-P: 108807074, 108811472, 108859611, 108814193, 108816270, 108827318, 108833183.

## Modules complete in this genome
* Tyrosine degradation, tyrosine => homogentisate (M00044)
